Arginine and proline metabolism - Xanthomonas sacchari
KEGG pathway xsa00330
Organism: Xanthomonas sacchari (Prokaryotes > Bacteria > other Gammaproteobacteria > Xanthomonas)
Projected from a reference pathway through KEGG orthologs, so not all of it need apply to this organism.
Class: Metabolism > Amino acid metabolism

[Proline biosynthesis, glutamate => proline (module M00015, complete in this genome)]
Step 1: L-Glutamate => L-Glutamyl 5-phosphate. ATP + L-Glutamate <=> ADP + L-Glutamyl 5-phosphate (R00239, EC 2.7.2.11). Catalysed by glutamate 5-kinase: SB85_18545.
Step 2: L-Glutamyl 5-phosphate => L-Glutamate 5-semialdehyde. L-Glutamate 5-semialdehyde + Orthophosphate + NADP+ <=> L-Glutamyl 5-phosphate + NADPH + H+ (R03313, EC 1.2.1.41). Catalysed by glutamate-5-semialdehyde dehydrogenase: SB85_18540.
Step 3: L-Glutamate 5-semialdehyde <=> (S)-1-Pyrroline-5-carboxylate. L-Glutamate 5-semialdehyde <=> (S)-1-Pyrroline-5-carboxylate + H2O (R03314). Non-enzymatic.
Step 4: (S)-1-Pyrroline-5-carboxylate <=> L-Proline. L-Proline + NADP+ <=> (S)-1-Pyrroline-5-carboxylate + NADPH + H+ (R01251, EC 1.5.1.2). Catalysed by pyrroline-5-carboxylate reductase: SB85_19645.

[Proline degradation, proline => glutamate (module M00970, complete in this genome)]
Step 1: L-Proline => (S)-1-Pyrroline-5-carboxylate. L-Proline + Quinone <=> (S)-1-Pyrroline-5-carboxylate + Hydroquinone (R01253, EC 1.5.5.2). Catalysed by RHH-type transcriptional regulator, proline utilization regulon repressor / proline dehydrogenase / delta 1-pyrroline-5-carboxylate dehydrogenase: SB85_15070.
Step 2: (S)-1-Pyrroline-5-carboxylate <=> L-Glutamate 5-semialdehyde. L-Glutamate 5-semialdehyde <=> (S)-1-Pyrroline-5-carboxylate + H2O (R03314). Non-enzymatic.
Step 3: L-Glutamate 5-semialdehyde => L-Glutamate. L-Glutamate 5-semialdehyde + NADP+ + H2O <=> L-Glutamate + NADPH + H+ (R13148, EC 1.2.1.88). Catalysed by RHH-type transcriptional regulator, proline utilization regulon repressor / proline dehydrogenase / delta 1-pyrroline-5-carboxylate dehydrogenase: SB85_15070.

[Polyamine biosynthesis, arginine => agmatine => putrescine => spermidine (module M00133, partly present)]
Step 1: L-Arginine => Agmatine. L-Arginine <=> Agmatine + CO2 (R00566, EC 4.1.1.19). Catalysed by arginine decarboxylase: SB85_14855.
Step 2: Agmatine => Putrescine. Reaction R01157. No gene is listed for this step.
Step 3: New starting compound: S-Adenosyl-L-methionine => S-Adenosylmethioninamine. S-Adenosyl-L-methionine + H+ <=> S-Adenosylmethioninamine + CO2 (R00178, EC 4.1.1.50). Catalysed by S-adenosylmethionine decarboxylase: SB85_11150.
Step 4: S-Adenosylmethioninamine + Putrescine => Spermidine. S-Adenosylmethioninamine + Putrescine <=> 5'-Methylthioadenosine + Spermidine (R01920, EC 2.5.1.16). Catalysed by spermidine synthase: SB85_03340, SB85_14850.

[Polyamine biosynthesis, arginine => ornithine => putrescine (module M00134, partly present)]
Step 1: L-Arginine => L-Ornithine. L-Arginine + H2O <=> L-Ornithine + Urea (R00551, EC 3.5.3.1). Catalysed by arginase: SB85_11420. Alternatively: L-Arginine + 2 H2O <=> L-Ornithine + CO2 + 2 Ammonia (R13308, EC 3.5.3.27). Catalysed by arginine dihydrolase: SB85_03810.
Step 2: L-Ornithine => Putrescine. Reaction R00670. No gene is listed for this step.

[Further reactions]
  N4-Acetylaminobutanal => 4-Acetamidobutanoate. N4-Acetylaminobutanal + NAD+ + H2O <=> 4-Acetamidobutanoate + NADH + H+ (R05050, EC 1.2.1.3). Catalysed by aldehyde dehydrogenase (NAD+): SB85_04985.
  gamma-L-Glutamylputrescine => gamma-Glutamyl-gamma-aminobutyraldehyde. gamma-L-Glutamylputrescine + H2O + Oxygen <=> gamma-Glutamyl-gamma-aminobutyraldehyde + Ammonia + Hydrogen peroxide (R07415, EC 1.4.3.-). Catalysed by gamma-glutamylputrescine oxidase: SB85_04680.
  (S)-1-Pyrroline-5-carboxylate <=> L-Proline. L-Proline + NAD+ <=> (S)-1-Pyrroline-5-carboxylate + NADH + H+ (R01248, EC 1.5.1.2). Catalysed by pyrroline-5-carboxylate reductase: SB85_19645.
  4-Guanidinobutanal => 4-Guanidinobutanoate. 4-Guanidinobutanal + NAD+ + H2O <=> 4-Guanidinobutanoate + NADH + H+ (R03177, EC 1.2.1.54). Catalysed by 4-guanidinobutyraldehyde dehydrogenase / NAD-dependent aldehyde dehydrogenase: SB85_04725.
  N-Carbamoylputrescine => Putrescine. N-Carbamoylputrescine + H2O <=> Putrescine + CO2 + Ammonia (R01152, EC 3.5.1.53). Catalysed by N-carbamoylputrescine amidase: SB85_02925.
  4-Aminobutyraldehyde => 4-Aminobutanoate. 4-Aminobutyraldehyde + NADP+ + H2O <=> 4-Aminobutanoate + NADPH + H+ (R01986, EC 1.2.1.3). Catalysed by aldehyde dehydrogenase (NAD+): SB85_04985.
  4-Aminobutyraldehyde => 4-Aminobutanoate. 4-Aminobutyraldehyde + NAD+ + H2O <=> 4-Aminobutanoate + NADH + H+ (R02549, EC 1.2.1.3, 1.2.1.-). Catalysed by aldehyde dehydrogenase (NAD+): SB85_04985; 4-guanidinobutyraldehyde dehydrogenase / NAD-dependent aldehyde dehydrogenase: SB85_04725.
  Putrescine => 4-Aminobutyraldehyde. Putrescine + Pyruvate <=> 4-Aminobutyraldehyde + L-Alanine (R08714, EC 2.6.1.113). Catalysed by putrescine---pyruvate transaminase: SB85_04650.
  Creatinine => N-Methylhydantoin. Creatinine + H2O <=> N-Methylhydantoin + Ammonia (R02922, EC 3.5.4.21). Catalysed by cytosine/creatinine deaminase: SB85_16555.
  L-Glutamate 5-semialdehyde => L-Glutamate. L-Glutamate 5-semialdehyde + NAD+ + H2O <=> L-Glutamate + NADH + H+ (R00245, EC 1.2.1.88). Catalysed by RHH-type transcriptional regulator, proline utilization regulon repressor / proline dehydrogenase / delta 1-pyrroline-5-carboxylate dehydrogenase: SB85_15070.
  (S)-1-Pyrroline-5-carboxylate => L-Glutamate. (S)-1-Pyrroline-5-carboxylate + NAD+ + 2 H2O <=> L-Glutamate + NADH + H+ (R00707, EC 1.2.1.88). Catalysed by RHH-type transcriptional regulator, proline utilization regulon repressor / proline dehydrogenase / delta 1-pyrroline-5-carboxylate dehydrogenase: SB85_15070.
  L-Proline => Hydroxyproline. L-Proline + 2-Oxoglutarate + Oxygen <=> Hydroxyproline + Succinate + CO2 (R01252, EC 1.14.11.2). Catalysed by prolyl 4-hydroxylase: SB85_12490.
  L-1-Pyrroline-3-hydroxy-5-carboxylate => Hydroxyproline. Hydroxyproline + NAD+ <=> L-1-Pyrroline-3-hydroxy-5-carboxylate + NADH + H+ (R03291, EC 1.5.1.2). Catalysed by pyrroline-5-carboxylate reductase: SB85_19645.
  L-1-Pyrroline-3-hydroxy-5-carboxylate => Hydroxyproline. Hydroxyproline + NADP+ <=> L-1-Pyrroline-3-hydroxy-5-carboxylate + NADPH + H+ (R03293, EC 1.5.1.2). Catalysed by pyrroline-5-carboxylate reductase: SB85_19645.
  L-4-Hydroxyglutamate semialdehyde => L-erythro-4-Hydroxyglutamate. L-erythro-4-Hydroxyglutamate + NADH + H+ <=> L-4-Hydroxyglutamate semialdehyde + NAD+ + H2O (R05051, EC 1.2.1.88). Catalysed by RHH-type transcriptional regulator, proline utilization regulon repressor / proline dehydrogenase / delta 1-pyrroline-5-carboxylate dehydrogenase: SB85_15070.
  L-1-Pyrroline-3-hydroxy-5-carboxylate => L-erythro-4-Hydroxyglutamate. L-1-Pyrroline-3-hydroxy-5-carboxylate + NAD+ + 2 H2O <=> L-erythro-4-Hydroxyglutamate + NADH + H+ (R04444, EC 1.2.1.88). Catalysed by RHH-type transcriptional regulator, proline utilization regulon repressor / proline dehydrogenase / delta 1-pyrroline-5-carboxylate dehydrogenase: SB85_15070.
  L-1-Pyrroline-3-hydroxy-5-carboxylate => L-erythro-4-Hydroxyglutamate. L-1-Pyrroline-3-hydroxy-5-carboxylate + NADP+ + 2 H2O <=> L-erythro-4-Hydroxyglutamate + NADPH + H+ (R04445, EC 1.2.1.88). Catalysed by RHH-type transcriptional regulator, proline utilization regulon repressor / proline dehydrogenase / delta 1-pyrroline-5-carboxylate dehydrogenase: SB85_15070.
  Peptide => L-Proline. Peptide + H2O <=> L-Proline + Peptide (R00135, EC 3.4.11.5). Catalysed by proline iminopeptidase: SB85_08515.

[Compounds on the reference map, across all species]
Peptide; S-Adenosyl-L-methionine; Pyruvate; L-Glutamate; Glyoxylate; L-Arginine; L-Ornithine; Urea; Putrescine; L-Proline; Agmatine; Sarcosine; p-Coumaroyl-CoA; Creatine; Spermidine; 4-Aminobutanoate; Feruloyl-CoA; 5-Aminopentanoate; N-Carbamoylputrescine; L-Aspartate 4-semialdehyde; Nitric oxide; 4-Aminobutyraldehyde; Guanidinoacetate; Spermine; D-Proline; Creatinine; Homocarnosine; 1,3-Diaminopropane; 4-Guanidinobutanoate; N-Carbamoylsarcosine; 5-Amino-2-oxopentanoic acid; S-Adenosylmethioninamine; Hydroxyproline; L-Glutamate 5-semialdehyde; N-Acetyl-L-glutamate 5-semialdehyde; Nopaline; Phosphocreatine; N-Methylhydantoin; 4-Guanidinobutanal; N-Acetylputrescine; 4-Acetamidobutanoate; 4-Guanidinobutanamide; Phosphoguanidinoacetate; L-Glutamyl 5-phosphate; N2-Succinyl-L-arginine; Norspermidine; N2-Succinyl-L-ornithine; 1-Pyrroline-2-carboxylate; 5-Guanidino-2-oxopentanoate; (S)-1-Pyrroline-5-carboxylate; Octopine; L-1-Pyrroline-3-hydroxy-5-carboxylate; trans-3-Hydroxy-L-proline; N-Succinyl-L-glutamate; N-Succinyl-L-glutamate 5-semialdehyde; N(omega)-Hydroxyarginine; N4-Acetylaminobutanal; L-4-Hydroxyglutamate semialdehyde; L-Arginine phosphate; (4R)-4-Hydroxy-2-oxoglutarate; L-erythro-4-Hydroxyglutamate; Feruloylputrescine; gamma-L-Glutamylputrescine; gamma-Glutamyl-gamma-aminobutyraldehyde; 4-(L-gamma-Glutamylamino)butanoate; Carboxyspermidine; Carboxynorspermidine; p-Coumaroylputrescine; cis-3-Hydroxy-L-proline

[Modules complete in this genome]
  Proline biosynthesis, glutamate => proline (M00015)
  Proline degradation, proline => glutamate (M00970)

[Related pathways]
  Citrate cycle (TCA cycle); Arginine biosynthesis; Alanine, aspartate and glutamate metabolism; Glycine, serine and threonine metabolism; Cysteine and methionine metabolism; Lysine degradation; beta-Alanine metabolism; D-Amino acid metabolism; Glutathione metabolism; Glyoxylate and dicarboxylate metabolism; Butanoate metabolism; Pantothenate and CoA biosynthesis
